AGORA2 Staphylococcus xylosus DMB3 Bh1: Galactose metabolism
Organism: Staphylococcus xylosus DMB3 Bh1
8 reactions and 7 genes.

1. 2-dehydro-3-deoxy-6-phosphogalactonate aldolase (DDPGALA), EC 4.1.2.21
   2-Dehydro-3-deoxy-D-galactonate 6-phosphate <-> Glyceraldehyde 3-phosphate + Pyruvate  (cytosol)
   Genes: g.245259.CDS.2041

2. galactose-6-phosphate isomerase (GAL6PI), EC 5.3.1.26
   6-Phospho-D-galactose <-> D-Tagatose 6-phosphate  (cytosol)
   Genes: g.245259.CDS.103

3. b-galactosidase (LACZ), EC 3.2.1.23
   Water + Lactose -> D-Galactose + D-glucose  (cytosol)
   Genes: g.245259.CDS.484 or g.245259.CDS.484

4. Galactokinase (GALK), EC 2.7.1.6
   ATP + D-Galactose -> ADP + D-galactopyranose 1-phosphate + proton  (cytosol)
   Genes: g.245259.CDS.208

5. Galactose-1-Phosphate Uridylyltransferase (GALT), EC 2.7.7.10, 2.7.7.64
   D-galactopyranose 1-phosphate + proton + UTP <-> Diphosphate + UDP-D-galactose(2-)  (cytosol)
   Genes: g.245259.CDS.554

6. UDPglucose 4-Epimerase (UDPG4E), EC 5.1.3.2
   UDPglucose <-> UDP-D-galactose(2-)  (cytosol)
   Genes: g.245259.CDS.871

7. UDPglucose-Hexose-1-Phosphate Uridylyltransferase (UGLT), EC 2.7.7.12
   D-galactopyranose 1-phosphate + UDPglucose <-> D-Glucose 1-phosphate + UDP-D-galactose(2-)  (cytosol)

8. UTP-Glucose-1-Phosphate Uridylyltransferase (GALU), EC 2.7.7.9
   D-Glucose 1-phosphate + proton + UTP <-> Diphosphate + UDPglucose  (cytosol)
   Genes: g.245259.CDS.2013

Genes: g.245259.CDS.2041, g.245259.CDS.103, g.245259.CDS.208, g.245259.CDS.554, g.245259.CDS.2013, g.245259.CDS.484, g.245259.CDS.871